Pbr013948.1 targets
Pyrus bretschneideri, PlantRegMap

Method: promoter scan with the factor's binding motif, no further support

Genes with the motif in their promoter (62):
Pbr000866.1 Pbr002229.1 Pbr002809.1 Pbr003245.1 Pbr003668.1 Pbr005842.1 Pbr005936.1 Pbr006131.1 Pbr006316.1 Pbr007734.1 Pbr008919.1 Pbr008925.1 Pbr009401.1 Pbr011328.1 Pbr011725.1 Pbr011992.1 Pbr012113.1 Pbr012465.1 Pbr014913.1 Pbr016879.1 Pbr016965.1 Pbr017708.1 Pbr018457.1 Pbr019282.1 Pbr019584.1
Pbr020250.1 Pbr020860.1 Pbr020927.1 Pbr021924.1 Pbr022708.1 Pbr022807.1 Pbr022847.1 Pbr023082.1 Pbr023324.1 Pbr024013.2 Pbr024169.1 Pbr024744.1 Pbr025040.1 Pbr026577.2 Pbr028513.1 Pbr029950.1 Pbr030161.1 Pbr030679.1 Pbr031074.1 Pbr031107.2 Pbr031819.1 Pbr032876.1 Pbr033446.1 Pbr033668.1 Pbr035078.1
Pbr035107.1 Pbr035530.1 Pbr036687.1 Pbr037450.1 Pbr038604.1 Pbr039610.1 Pbr040859.1 Pbr040861.1 Pbr042109.1 Pbr042625.1 Pbr042869.1 Pbr042880.1
